One carbon pool by folate - Bicyclus anynana (squinting bush brown)
KEGG pathway bany00670
Organism: Bicyclus anynana (squinting bush brown) (Eukaryotes > Animals > Insects > Lepidoptera)
Genes are placed on KEGG's reference pathway by orthology. The organism may not use every step.
Class: Metabolism > Metabolism of cofactors and vitamins

C1-unit interconversion, eukaryotes (module M00141, complete in this genome)
1) Tetrahydrofolate <=> 5,10-Methylenetetrahydrofolate. 5,10-Methylenetetrahydrofolate + Glycine + H2O <=> Tetrahydrofolate + L-Serine (R00945, EC 2.1.2.1). Catalysed by glycine hydroxymethyltransferase: Shmt (112051508).
2) 5,10-Methylenetetrahydrofolate <=> 5,10-Methenyltetrahydrofolate. 5,10-Methylenetetrahydrofolate + NADP+ <=> 5,10-Methenyltetrahydrofolate + NADPH (R01220, EC 1.5.1.5). Catalysed by methylenetetrahydrofolate dehydrogenase (NADP+) / methenyltetrahydrofolate cyclohydrolase / formyltetrahydrofolate synthetase: pug (112047455). Alternatively: 5,10-Methylenetetrahydrofolate + NAD+ <=> 5,10-Methenyltetrahydrofolate + NADH (R01218, EC 1.5.1.15). Catalysed by methylenetetrahydrofolate dehydrogenase(NAD+) / 5,10-methenyltetrahydrofolate cyclohydrolase: Nmdmc (112056541).
3) 5,10-Methenyltetrahydrofolate <=> 10-Formyltetrahydrofolate. 5,10-Methenyltetrahydrofolate + H2O <=> 10-Formyltetrahydrofolate + H+ (R01655, EC 3.5.4.9). Catalysed by methylenetetrahydrofolate dehydrogenase (NADP+) / methenyltetrahydrofolate cyclohydrolase / formyltetrahydrofolate synthetase: pug; methylenetetrahydrofolate dehydrogenase(NAD+) / 5,10-methenyltetrahydrofolate cyclohydrolase: Nmdmc.
4) 10-Formyltetrahydrofolate <=> Tetrahydrofolate. Tetrahydrofolate + Formate + ATP <=> ADP + Orthophosphate + 10-Formyltetrahydrofolate (R00943, EC 6.3.4.3). Catalysed by methylenetetrahydrofolate dehydrogenase (NADP+) / methenyltetrahydrofolate cyclohydrolase / formyltetrahydrofolate synthetase: pug.

Methionine degradation (module M00035, complete in this genome)
1) L-Methionine => S-Adenosyl-L-methionine. Orthophosphate + Diphosphate + S-Adenosyl-L-methionine <=> ATP + L-Methionine + H2O (R00177, EC 2.5.1.6). Catalysed by S-adenosylmethionine synthetase: Sam-S (112055195).
2) S-Adenosyl-L-methionine => S-Adenosyl-L-homocysteine. S-Adenosyl-L-methionine + DNA cytosine <=> S-Adenosyl-L-homocysteine + 5-Methylcytosine in DNA (R04858, EC 2.1.1.37). Catalysed by DNA (cytosine-5)-methyltransferase 1: Dnmt1 (112043560), 112047809.
3) S-Adenosyl-L-homocysteine => L-Homocysteine. S-Adenosyl-L-homocysteine + H2O <=> Adenosine + L-Homocysteine (R00192, EC 3.13.2.1). Catalysed by adenosylhomocysteinase: Ahcy (112047487), AhcyL1 (112052334).
4) L-Serine + L-Homocysteine => L-Cystathionine. L-Serine + L-Homocysteine <=> L-Cystathionine + H2O (R01290, EC 4.2.1.22). Catalysed by cystathionine beta-synthase: 112044302.

Further reactions
  Sarcosine => Glycine. Sarcosine + Tetrahydrofolate + Electron-transferring flavoprotein <=> Glycine + 5,10-Methylenetetrahydrofolate + Reduced electron-transferring flavoprotein (R00611, EC 1.5.8.3). Catalysed by sarcosine dehydrogenase: Sardh (112050165).
  L-Cystathionine => L-Cysteine. L-Cystathionine + H2O <=> L-Cysteine + Ammonia + 2-Oxobutanoate (R01001, EC 4.4.1.1). Catalysed by cystathionine gamma-lyase: 112052093, 112052100.
  Betaine aldehyde => Betaine. Betaine aldehyde + NAD+ + H2O <=> Betaine + NADH + 2 H+ (R02565, EC 1.2.1.8). Catalysed by aldehyde dehydrogenase family 7 member A1: Aldh7A1 (112052143).
  Betaine aldehyde => Betaine. Betaine aldehyde + NADP+ + H2O <=> Betaine + NADPH + 2 H+ (R02566, EC 1.2.1.8). Catalysed by aldehyde dehydrogenase family 7 member A1: Aldh7A1.
  Tetrahydrofolate <=> 5,10-Methylenetetrahydrofolate. [Protein]-S8-aminomethyldihydrolipoyllysine + Tetrahydrofolate <=> Dihydrolipoylprotein + 5,10-Methylenetetrahydrofolate + Ammonia (R04125, EC 2.1.2.10). Catalysed by glycine cleavage system T protein (aminomethyltransferase): 112055490.
  5,10-Methylenetetrahydrofolate <=> Dihydrofolate. dUMP + 5,10-Methylenetetrahydrofolate <=> Dihydrofolate + dTMP (R02101, EC 2.1.1.45). Catalysed by thymidylate synthase: Tyms (112046015).
  Dihydrofolate <=> Tetrahydrofolate. Tetrahydrofolate + NAD+ <=> Dihydrofolate + NADH + H+ (R00936, EC 1.5.1.3). Catalysed by dihydrofolate reductase: Dhfr (112051612).
  Dihydrofolate <=> Tetrahydrofolate. Tetrahydrofolate + NADP+ <=> Dihydrofolate + NADPH + H+ (R00939, EC 1.5.1.3). Catalysed by dihydrofolate reductase: Dhfr.
  5,10-Methenyltetrahydrofolate => Folinic acid. Folinic acid <=> 5,10-Methenyltetrahydrofolate + H2O (R02300, EC 2.1.2.10). Catalysed by glycine cleavage system T protein (aminomethyltransferase): 112055490.
  Folinic acid => 5,10-Methenyltetrahydrofolate. ATP + Folinic acid + H+ <=> ADP + Orthophosphate + 5,10-Methenyltetrahydrofolate (R02301, EC 6.3.3.2). Catalysed by 5-formyltetrahydrofolate cyclo-ligase: Mthfs (112042939).
  5,10-Methenyltetrahydrofolate => Tetrahydrofolate. 5'-Phosphoribosylglycinamide + 5,10-Methenyltetrahydrofolate + H2O <=> 5'-Phosphoribosyl-N-formylglycinamide + Tetrahydrofolate (R04326, EC 2.1.2.2). Catalysed by phosphoribosylamine--glycine ligase / phosphoribosylglycinamide formyltransferase / phosphoribosylformylglycinamidine cyclo-ligase: Gart (112045029).
  10-Formyltetrahydrofolate => Tetrahydrofolate. 10-Formyltetrahydrofolate + NADP+ + H2O <=> Tetrahydrofolate + CO2 + NADPH + H+ (R00941, EC 1.5.1.6). Catalysed by formyltetrahydrofolate dehydrogenase: 112056728.
  10-Formyltetrahydrofolate <=> Tetrahydrofolate. 10-Formyltetrahydrofolate + 5'-Phosphoribosylglycinamide <=> Tetrahydrofolate + 5'-Phosphoribosyl-N-formylglycinamide (R04325, EC 2.1.2.2). Catalysed by phosphoribosylamine--glycine ligase / phosphoribosylglycinamide formyltransferase / phosphoribosylformylglycinamidine cyclo-ligase: Gart.
  10-Formyltetrahydrofolate <=> Tetrahydrofolate. 10-Formyltetrahydrofolate + 1-(5'-Phosphoribosyl)-5-amino-4-imidazolecarboxamide <=> Tetrahydrofolate + 1-(5'-Phosphoribosyl)-5-formamido-4-imidazolecarboxamide (R04560, EC 2.1.2.3). Catalysed by phosphoribosylaminoimidazolecarboxamide formyltransferase / IMP cyclohydrolase: 112053562.
  Glycine + S-Adenosyl-L-methionine => Sarcosine + S-Adenosyl-L-homocysteine. S-Adenosyl-L-methionine + Glycine <=> S-Adenosyl-L-homocysteine + Sarcosine (R00367, EC 2.1.1.20). Catalysed by glycine N-methyltransferase: 112050222.
  L-Homocysteine => L-Methionine. S-Methyl-L-methionine + L-Homocysteine <=> 2 L-Methionine (R11063, EC 2.1.1.10). Catalysed by homocysteine S-methyltransferase: 112049384.
  Folate => Tetrahydrofolate. Tetrahydrofolate + 2 NAD+ <=> Folate + 2 NADH + 2 H+ (R00937, EC 1.5.1.3). Catalysed by dihydrofolate reductase: Dhfr.
  Folate => Tetrahydrofolate. Tetrahydrofolate + 2 NADP+ <=> Folate + 2 NADPH + 2 H+ (R00940, EC 1.5.1.3). Catalysed by dihydrofolate reductase: Dhfr.
  Folate <=> Dihydrofolate. Dihydrofolate + NAD+ <=> Folate + NADH + H+ (R02235, EC 1.5.1.3). Catalysed by dihydrofolate reductase: Dhfr.
  Folate <=> Dihydrofolate. Dihydrofolate + NADP+ <=> Folate + NADPH + H+ (R02236, EC 1.5.1.3). Catalysed by dihydrofolate reductase: Dhfr.

Other genes on the map
  112046563: glycine dehydrogenase (decarboxylating), mitochondrial [K00281; EC 1.4.4.2]
  DLDH (112043716): dihydrolipoyl dehydrogenase [K00382; EC 1.8.1.4]
  ppl (112049705): glycine cleavage system H protein, mitochondrial [K02437]

Modules complete in this genome
  Methionine degradation (M00035)
  C1-unit interconversion, eukaryotes (M00141)
  Cysteine biosynthesis, homocysteine + serine => cysteine (M00338)
  Glycine cleavage system (M00621)
